Glycerophospholipid metabolism in Escherichia coli LW1655F+

Class: Membrane lipid metabolism. Proteins placed by automatic annotation (unreviewed entries).

Member: glycerol-3-phosphate dehydrogenase [NAD(P)(+)] (EC 1.1.1.94); glycerol-3-phosphate dehydrogenase (NAD(+)) (EC 1.1.1.8). Genes: gpsA (D0VEX6)
  sn-glycerol 3-phosphate + NAD(+) = dihydroxyacetone phosphate + NADH + H(+) [RHEA:11092]
  sn-glycerol 3-phosphate + NADP(+) = dihydroxyacetone phosphate + NADPH + H(+) [RHEA:11096]
